A KEGG organism pathway
Organism: Methanolobus mangrovi (Prokaryotes > Archaea > Methanobacteriota > Methanolobus)
Genes are placed on KEGG's reference pathway by orthology. The organism may not use every step.

[Reaction sequence 1]
(1) Pyruvate => (S)-2-Acetolactate. (S)-2-Acetolactate + CO2 <=> 2 Pyruvate (R00226, EC 2.2.1.6). Catalysed by acetolactate synthase I/II/III large subunit: RE476_04070, RE476_05350, RE476_09555; acetolactate synthase I/III small subunit: ilvN (RE476_05355).
(2) (S)-2-Acetolactate <=> 3-Hydroxy-3-methyl-2-oxobutanoic acid (R05071, EC 1.1.1.86). Catalysed by ketol-acid reductoisomerase: ilvC (RE476_05360).
(3) 3-Hydroxy-3-methyl-2-oxobutanoic acid <=> (R)-2,3-Dihydroxy-3-methylbutanoate. (R)-2,3-Dihydroxy-3-methylbutanoate + NADP+ <=> 3-Hydroxy-3-methyl-2-oxobutanoic acid + NADPH + H+ (R04440, EC 1.1.1.86). Catalysed by ketol-acid reductoisomerase: ilvC.
* Alternative to steps 2-3: (S)-2-Acetolactate => (R)-2,3-Dihydroxy-3-methylbutanoate. (R)-2,3-Dihydroxy-3-methylbutanoate + NADP+ <=> (S)-2-Acetolactate + NADPH + H+ (R04439, EC 1.1.1.86). Catalysed by ketol-acid reductoisomerase: ilvC.
(4) (R)-2,3-Dihydroxy-3-methylbutanoate => 3-Methyl-2-oxobutanoic acid. (R)-2,3-Dihydroxy-3-methylbutanoate <=> 3-Methyl-2-oxobutanoic acid + H2O (R04441, EC 4.2.1.9). Catalysed by dihydroxy-acid dehydratase: ilvD (RE476_01650).
(5) 3-Methyl-2-oxobutanoic acid => L-Valine. L-Valine + 2-Oxoglutarate <=> 3-Methyl-2-oxobutanoic acid + L-Glutamate (R01214, EC 2.6.1.42). Catalysed by branched-chain amino acid aminotransferase: ilvE (RE476_09225).
(6) New starting compound: 2-Oxobutanoate => (S)-2-Aceto-2-hydroxybutanoate. Pyruvate + 2-Oxobutanoate <=> (S)-2-Aceto-2-hydroxybutanoate + CO2 (R08648, EC 2.2.1.6). Catalysed by acetolactate synthase I/II/III large subunit: RE476_04070, RE476_05350, RE476_09555; acetolactate synthase I/III small subunit: ilvN.
(7) (S)-2-Aceto-2-hydroxybutanoate <=> (R)-3-Hydroxy-3-methyl-2-oxopentanoate (R05069, EC 1.1.1.86). Catalysed by ketol-acid reductoisomerase: ilvC.
(8) (R)-3-Hydroxy-3-methyl-2-oxopentanoate <=> (R)-2,3-Dihydroxy-3-methylpentanoate. (R)-2,3-Dihydroxy-3-methylpentanoate + NADP+ <=> (R)-3-Hydroxy-3-methyl-2-oxopentanoate + NADPH + H+ (R05068, EC 1.1.1.86). Catalysed by ketol-acid reductoisomerase: ilvC.
(9) (R)-2,3-Dihydroxy-3-methylpentanoate => (S)-3-Methyl-2-oxopentanoic acid. (R)-2,3-Dihydroxy-3-methylpentanoate <=> (S)-3-Methyl-2-oxopentanoic acid + H2O (R05070, EC 4.2.1.9). Catalysed by dihydroxy-acid dehydratase: ilvD.
(10) (S)-3-Methyl-2-oxopentanoic acid => L-Isoleucine. L-Isoleucine + 2-Oxoglutarate <=> (S)-3-Methyl-2-oxopentanoic acid + L-Glutamate (R02199, EC 2.6.1.42). Catalysed by branched-chain amino acid aminotransferase: ilvE.

[Reaction sequence 2]
(1) Pyruvate => (R)-2-Methylmalate. Acetyl-CoA + Pyruvate + H2O <=> (R)-2-Methylmalate + CoA (R07399, EC 2.3.3.21). Catalysed by (R)-citramalate synthase: RE476_05345.
(2) (R)-2-Methylmalate => 2-Methylmaleate. (R)-2-Methylmalate <=> 2-Methylmaleate + H2O (R03896, EC 4.2.1.35). Catalysed by 3-isopropylmalate/(R)-2-methylmalate dehydratase large subunit: RE476_09755; 3-isopropylmalate/(R)-2-methylmalate dehydratase small subunit: RE476_10925.
(3) 2-Methylmaleate => D-erythro-3-Methylmalate. 2-Methylmaleate + H2O <=> D-erythro-3-Methylmalate (R03898, EC 4.2.1.35). Catalysed by 3-isopropylmalate/(R)-2-methylmalate dehydratase large subunit: RE476_09755; 3-isopropylmalate/(R)-2-methylmalate dehydratase small subunit: RE476_10925.
(4) D-erythro-3-Methylmalate => 2-Oxobutanoate. 2-Oxobutanoate + CO2 + NADH + H+ <=> D-erythro-3-Methylmalate + NAD+ (R00994, EC 1.1.1.85). Catalysed by 3-isopropylmalate dehydrogenase: RE476_10930.

[Reaction sequence 3]
(1) 3-Methyl-2-oxobutanoic acid + Acetyl-CoA => alpha-Isopropylmalate. alpha-Isopropylmalate + CoA <=> Acetyl-CoA + 3-Methyl-2-oxobutanoic acid + H2O (R01213, EC 2.3.3.13). Catalysed by 2-isopropylmalate synthase: RE476_10450.
(2) alpha-Isopropylmalate <=> (2R,3S)-3-Isopropylmalate. alpha-Isopropylmalate <=> 2-Isopropylmaleate + H2O (R03968, EC 4.2.1.33). Catalysed by 3-isopropylmalate/(R)-2-methylmalate dehydratase large subunit: RE476_09755; 3-isopropylmalate/(R)-2-methylmalate dehydratase small subunit: RE476_10925. Then: (2R,3S)-3-Isopropylmalate <=> 2-Isopropylmaleate + H2O (R04001, EC 4.2.1.33). Catalysed by 3-isopropylmalate/(R)-2-methylmalate dehydratase large subunit: RE476_09755; 3-isopropylmalate/(R)-2-methylmalate dehydratase small subunit: RE476_10925.
(3) (2R,3S)-3-Isopropylmalate => 4-Methyl-2-oxopentanoate. (2R,3S)-3-Isopropylmalate + NAD+ <=> (2S)-2-Isopropyl-3-oxosuccinate + NADH + H+ (R04426, EC 1.1.1.85). Catalysed by 3-isopropylmalate dehydrogenase: RE476_10930. Then: 4-Methyl-2-oxopentanoate + CO2 <=> (2S)-2-Isopropyl-3-oxosuccinate (R01652). Non-enzymatic.

[Further reactions]
* L-Leucine <=> 4-Methyl-2-oxopentanoate. L-Leucine + 2-Oxoglutarate <=> 4-Methyl-2-oxopentanoate + L-Glutamate (R01090, EC 2.6.1.42). Catalysed by branched-chain amino acid aminotransferase: ilvE.

This pathway is Valine, leucine and isoleucine biosynthesis - Methanolobus mangrovi.
KEGG pathway mmav00290
Class: Metabolism > Amino acid metabolism

[Modules complete in this genome]
* Valine/isoleucine biosynthesis, pyruvate => valine / 2-oxobutanoate => isoleucine (M00019)
* Isoleucine biosynthesis, pyruvate => 2-oxobutanoate (M00535)
* Leucine biosynthesis, 2-oxoisovalerate => 2-oxoisocaproate (M00432)
